Inositol phosphate metabolism in Galactobacillus timonensis
Subsystem of 2041840.3 (emmamglass/ProbioticsAndWomensHealth), a genome-scale metabolic model of Galactobacillus timonensis. It holds 3 reactions and 3 genes.
The model file names no subsystems; reactions are grouped by the subsystem or pathway that their identifiers have in BiGG, VMH, KEGG or MetaCyc, so a group may be only a fragment of its pathway.
The model names genes by KEGG entries, such as csh:Closa_3965. These are probably homologs, not this organism's own genes.

1. ATP:5-dehydro-2-deoxy-D-gluconate 6-phosphotransferase (rxn03023_c), EC 2.7.1.92
   5-Dehydro-2-deoxy-D-gluconate + ATP <-> DKHP + ADP + H+  (cytosol)
   Genes: csh:Closa_3965

2. scyllo-inositol:NADP+ oxidoreductase (rxn16801_c), EC 1.1.1.-, 1.1.1.371
   scyllo-Inositol + NADP <-> 2-Inosose + NADPH + H+  (cytosol)
   Genes: paea:R70723_03925

3. 5-Deoxy-Glucuranate Isomerase (rxn12146_c), EC 5.3.1.-
   5-Deoxy glucuronic acid <-> DKH  (cytosol)
   Genes: lacy:A4V08_03085